Organism: Thermasporomyces composti. Proteins placed by automatic annotation (unreviewed entries).

Member: N-acetylmuramic acid 6-phosphate etherase (EC 4.2.1.126). Genes: murQ (DFJ64_1773, A0A3D9V4S6), murQ (DFJ64_3013, A0A3D9V7X3)
  N-acetyl-D-muramate 6-phosphate + H2O = N-acetyl-D-glucosamine 6-phosphate + (R)-lactate [RHEA:26410]

Pathway: N-acetylmuramate degradation (amino-sugar metabolism) in Thermasporomyces composti.
